RNA biosynthesis > RNA polymerase II-dependent transcription > transcription initiation > TFIIe basal transcription factor heterodimer > subunit alpha
Oryza sativa ssp. japonica, MapMan bin assignment (PLAZA 5.0)

Identifier: 15.3.3.3.1
Parent bin: RNA biosynthesis > RNA polymerase II-dependent transcription > transcription initiation > TFIIe basal transcription factor heterodimer

Genes assigned to this bin (5):
LOC107277854, LOC107278090, LOC4345330, LOC4349720, LOC9270379
